# N-Glycan biosynthesis - Squalius cephalus (European chub)
KEGG pathway scep00510
Organism: Squalius cephalus (European chub)
The steps and any description are KEGG's general ones. This genome's genes are matched to them by orthology.
Only part of this genome's gene assignments is listed here.
Class: Metabolism > Glycan biosynthesis and metabolism

[N-glycan precursor biosynthesis (module M00055, partly present)]
1) Dolichyl phosphate => N-Acetyl-D-glucosaminyldiphosphodolichol. Reaction R05969.
2) N-Acetyl-D-glucosaminyldiphosphodolichol => N,N'-Chitobiosyldiphosphodolichol. UDP-N-acetyl-D-glucosamine + N-Acetyl-D-glucosaminyldiphosphodolichol <=> UDP + N,N'-Chitobiosyldiphosphodolichol (R05970, EC 2.4.1.141). Catalysed by beta-1,4-N-acetylglucosaminyltransferase: LOC307171253 (307171253), alg13 (307174467); beta-1,4-N-acetylglucosaminyltransferase: alg14 (307153885).
3) N,N'-Chitobiosyldiphosphodolichol => (GlcNAc)2 (Man)1 (PP-Dol)1. GDP-D-mannose + N,N'-Chitobiosyldiphosphodolichol <=> GDP + G00003 (R05972, EC 2.4.1.142). Catalysed by beta-1,4-mannosyltransferase: alg1 (307154977).
4) (GlcNAc)2 (Man)1 (PP-Dol)1 => (GlcNAc)2 (Man)2 (PP-Dol)1. GDP-D-mannose + G00003 <=> GDP + G00004 (R05973, EC 2.4.1.132). Catalysed by alpha-1,3/alpha-1,6-mannosyltransferase: alg2 (307172890).
5) (GlcNAc)2 (Man)2 (PP-Dol)1 => (GlcNAc)2 (Man)3 (PP-Dol)1. GDP-D-mannose + G00004 <=> GDP + G00005 (R06238, EC 2.4.1.257). Catalysed by alpha-1,3/alpha-1,6-mannosyltransferase: alg2.
6) (GlcNAc)2 (Man)3 (PP-Dol)1 => (GlcNAc)2 (Man)4 (PP-Dol)1. G00005 + GDP-D-mannose <=> G10526 + GDP (R06127, EC 2.4.1.131). Catalysed by alpha-1,2-mannosyltransferase: alg11 (307147253).
7) (GlcNAc)2 (Man)4 (PP-Dol)1 => (GlcNAc)2 (Man)5 (PP-Dol)1. G10526 + GDP-D-mannose <=> G00006 + GDP (R06128, EC 2.4.1.131). Catalysed by alpha-1,2-mannosyltransferase: alg11.
8) (GlcNAc)2 (Man)5 (PP-Dol)1 => (GlcNAc)2 (Man)6 (PP-Dol)1. Reaction R06258.
9) (GlcNAc)2 (Man)6 (PP-Dol)1 => (GlcNAc)2 (Man)7 (PP-Dol)1. Dolichyl phosphate D-mannose + G10595 <=> Dolichyl phosphate + G10596 (R06259, EC 2.4.1.259). Catalysed by alpha-1,2-mannosyltransferase: alg9 (307159559).
10) (GlcNAc)2 (Man)7 (PP-Dol)1 => (GlcNAc)2 (Man)8 (PP-Dol)1. Dolichyl phosphate D-mannose + G10596 <=> Dolichyl phosphate + G10597 (R06260, EC 2.4.1.260). Catalysed by alpha-1,6-mannosyltransferase: alg12 (307157184).
11) (GlcNAc)2 (Man)8 (PP-Dol)1 => (GlcNAc)2 (Man)9 (PP-Dol)1. Dolichyl phosphate D-mannose + G10597 <=> Dolichyl phosphate + G00007 (R06261, EC 2.4.1.261). Catalysed by alpha-1,2-mannosyltransferase: alg9.
12) From the substrate of step 1: Dolichyl phosphate => Dolichyl beta-D-glucosyl phosphate. UDP-glucose + Dolichyl phosphate <=> UDP + Dolichyl beta-D-glucosyl phosphate (R01005, EC 2.4.1.117). Catalysed by dolichyl-phosphate beta-glucosyltransferase: alg5 (307152287).
13) Dolichyl beta-D-glucosyl phosphate + (GlcNAc)2 (Man)9 (PP-Dol)1 => (Glc)1 (GlcNAc)2 (Man)9 (PP-Dol)1. Dolichyl D-glucosyl phosphate + G00007 <=> Dolichyl phosphate + G10598 (R06262, EC 2.4.1.267). Catalysed by alpha-1,3-glucosyltransferase: alg6 (307165815).
14) (Glc)1 (GlcNAc)2 (Man)9 (PP-Dol)1 => (Glc)2 (GlcNAc)2 (Man)9 (PP-Dol)1. Dolichyl D-glucosyl phosphate + G10598 <=> Dolichyl phosphate + G10599 (R06263, EC 2.4.1.265). Catalysed by alpha-1,3-glucosyltransferase: alg8 (307145143).
15) (Glc)2 (GlcNAc)2 (Man)9 (PP-Dol)1 => (Glc)3 (GlcNAc)2 (Man)9 (PP-Dol)1. Dolichyl D-glucosyl phosphate + G10599 <=> Dolichyl phosphate + G00008 (R06264, EC 2.4.1.256). Catalysed by alpha-1,2-glucosyltransferase: alg10 (307157810).

[N-glycan biosynthesis, complex type (module M00075, partly present)]
1) (GlcNAc)3 (Man)5 (Asn)1 => (GlcNAc)3 (Man)3 (Asn)1. Reaction R05984.
2) (GlcNAc)3 (Man)3 (Asn)1 => (GlcNAc)4 (Man)3 (Asn)1. UDP-N-acetyl-D-glucosamine + G00014 <=> UDP + G00015 (R05985, EC 2.4.1.143). Catalysed by alpha-1,6-mannosyl-glycoprotein beta-1,2-N-acetylglucosaminyltransferase: LOC307168688 (307168688), mgat2 (307168692).
3) (GlcNAc)4 (Man)3 (Asn)1 => (GlcNAc)5 (Man)3 (Asn)1. UDP-N-acetyl-D-glucosamine + G00015 <=> UDP + G00019 (R05986, EC 2.4.1.144). Catalysed by beta-1,4-mannosyl-glycoprotein beta-1,4-N-acetylglucosaminyltransferase: mgat3b (307165402).
4) From the product of step 2: (GlcNAc)4 (Man)3 (Asn)1 => (GlcNAc)5 (Man)3 (Asn)1. Reaction R05987.
5) (GlcNAc)5 (Man)3 (Asn)1 => (GlcNAc)6 (Man)3 (Asn)1. Reaction R05991.
6) (GlcNAc)6 (Man)3 (Asn)1 => (GlcNAc)7 (Man)3 (Asn)1. UDP-N-acetyl-D-glucosamine + G00021 <=> UDP + G00022 (R05992, EC 2.4.1.201). Catalysed by alpha-1,3-mannosylglycoprotein beta-1,4-N-acetylglucosaminyltransferase C: mgat4c (307159844).
7) From the product of step 2: (GlcNAc)4 (Man)3 (Asn)1 => Core fucose. GDP-L-fucose + G00015 <=> GDP + Core fucose (R05988, EC 2.4.1.68). Catalysed by glycoprotein 6-alpha-L-fucosyltransferase: fut8a (307147741), fut8b (307168682).
8) Core fucose => (Gal)2 (GlcNAc)4 (LFuc)1 (Man)3 (Asn)1. 2 UDP-D-galactose + Core fucose <=> 2 UDP + G00017 (R05989, EC 2.4.1.38). Catalysed by beta-1,4-galactosyltransferase 1: b4galt1l (307171767); beta-1,4-galactosyltransferase 2: b4galt2 (307161491); beta-1,4-galactosyltransferase 3: b4galt3 (307145875), LOC307172173 (307172173).
9) (Gal)2 (GlcNAc)4 (LFuc)1 (Man)3 (Asn)1 => DS 3. Reaction R05990.

[N-glycan precursor trimming (module M00073, partly present)]
1) (Glc)3 (GlcNAc)2 (Man)9 (Asn)1 => (Glc)2 (GlcNAc)2 (Man)9 (Asn)1. H2O + G00009 <=> beta-D-Glucose + G00171 (R05979, EC 3.2.1.106). Catalysed by mannosyl-oligosaccharide glucosidase: mogs (307147075).
2) (Glc)2 (GlcNAc)2 (Man)9 (Asn)1 => (Glc)1 (GlcNAc)2 (Man)9 (Asn)1. H2O + G00171 <=> D-Glucose + G00010 (R05980, EC 3.2.1.207). Catalysed by mannosyl-oligosaccharide alpha-1,3-glucosidase: ganaba (307158695), ganabb (307171571).
3) (Glc)1 (GlcNAc)2 (Man)9 (Asn)1 => (GlcNAc)2 (Man)9 (Asn)1. H2O + G00010 <=> D-Glucose + G00011 (R05981, EC 3.2.1.207). Catalysed by mannosyl-oligosaccharide alpha-1,3-glucosidase: ganaba, ganabb.
4) (GlcNAc)2 (Man)9 (Asn)1 => (GlcNAc)2 (Man)8 (Asn)1. Reaction R06722.
5) (GlcNAc)2 (Man)8 (Asn)1 => (GlcNAc)2 (Man)5 (Asn)1. Reaction R12479.

[Further reactions]
* (Glc)3 (GlcNAc)2 (Man)9 (PP-Dol)1 + Protein asparagine => Dolichyl diphosphate + (Glc)3 (GlcNAc)2 (Man)9 (Asn)1. Protein asparagine + G00008 <=> Dolichyl diphosphate + G00009 (R05976, EC 2.4.99.18). Catalysed by dolichyl-diphosphooligosaccharide---protein glycosyltransferase: stt3a (307152981), LOC307163373 (307163373), stt3b (307172051); dolichyl-diphosphooligosaccharide---protein glycosyltransferase subunit 1 (ribophorin I): rpn1 (307150732); dolichyl-diphosphooligosaccharide---protein glycosyltransferase subunit 2 (ribophorin II): rpn2 (307150352); dolichyl-diphosphooligosaccharide---protein glycosyltransferase subunit DDOST/WBP1: ddost (307146374); dolichyl-diphosphooligosaccharide---protein glycosyltransferase subunit MAGT1/TUSC3: magt1 (307170985), tusc3 (307174695); transmembrane protein 258: tmem258 (307151573); dolichyl-diphosphooligosaccharide--protein glycosyltransferase subunit KCP2: krtcap2 (307172550).
* GDP-mannose + Dolichyl phosphate => Dolichyl phosphate D-mannose. GDP-mannose + Dolichyl phosphate <=> GDP + Dolichyl phosphate D-mannose (R01009, EC 2.4.1.83). Catalysed by dolichol phosphate-mannose biosynthesis regulatory protein: dpm2 (307159002).
* (GlcNAc)2 (Man)5 (Asn)1 => (GlcNAc)3 (Man)5 (Asn)1. UDP-N-acetyl-D-glucosamine + G00012 <=> UDP + G00013 (R05983, EC 2.4.1.101). Catalysed by alpha-1,3-mannosyl-glycoprotein beta-1,2-N-acetylglucosaminyltransferase: mgat1b (307163855), mgat1a (307167114).
* Dolichyl diphosphate => Dolichyl phosphate. Dolichyl diphosphate + H2O <=> Dolichyl phosphate + Orthophosphate (R01004, EC 3.6.1.43). Catalysed by dolichyldiphosphatase: dolpp1 (307174722).

[Other genes on the map]
* st6gal2a (307164063): beta-galactoside alpha-2,6-sialyltransferase (sialyltransferase 2) [K00779; EC 2.4.3.1]
